Propanoyl-CoA degradation in Bos indicus x Bos taurus

Class: Metabolic intermediate metabolism. Proteins placed by automatic annotation (unreviewed entries).

Sub-pathway: succinyl-CoA from propanoyl-CoA
Step 1 of 3: propionyl-CoA carboxylase (EC 6.4.1.3). Genes: PCCA (A0A4W2CS13)
  propanoyl-CoA + hydrogencarbonate + ATP = (S)-methylmalonyl-CoA + ADP + phosphate + H(+) [RHEA:23720]
  butanoyl-CoA + hydrogencarbonate + ATP = (2S)-ethylmalonyl-CoA + ADP + phosphate + H(+) [RHEA:59520]
